Organism: Nonlabens marinus S1-08. Proteins placed by automatic annotation (unreviewed entries).

Member: lipid IVA 3-deoxy-D-manno-octulosonic acid transferase (EC 2.4.99.12). Genes: NMS_1067 (W8VZS3)
  lipid IVA (E. coli) + CMP-3-deoxy-beta-D-manno-octulosonate = alpha-Kdo-(2->6)-lipid IVA (E. coli) + CMP + H(+) [RHEA:28066]

Pathway: LPS core biosynthesis (bacterial outer membrane biogenesis) in Nonlabens marinus S1-08.
